Organism: Fregetta grallaria. Proteins placed by automatic annotation (unreviewed entries).

Other members. Genes: Acac (FREGRA_R01061, A0A7L3Z3H7)

Pathway: malonyl-CoA biosynthesis (lipid metabolism) in Fregetta grallaria.
